L-fucose degradation in Alkalispirochaeta americana

Class: Carbohydrate degradation. Proteins placed by automatic annotation (unreviewed entries).

Sub-pathway: L-lactaldehyde and glycerone phosphate from L-fucose
Step 1 of 3: L-fucose isomerase (EC 5.3.1.25). Genes: fucI (SAMN05920897_10581, A0A1N6QX23)
  L-fucose = L-fuculose [RHEA:17233]
